Chromatin organisation > post-translational histone modification > histone deacetylation > HD1 histone deacetylase family > class-I histone deacetylase activities > SNL-HDA19 histone deacetylase complex > key scaffold component SNL
Saccharum spontaneum, MapMan bin assignment (PLAZA 5.0)

Identifier: 12.3.2.1.1.2.2
Parent bin: Chromatin organisation > post-translational histone modification > histone deacetylation > HD1 histone deacetylase family > class-I histone deacetylase activities > SNL-HDA19 histone deacetylase complex

Genes assigned to this bin (4):
Sspon.03G0046810-1D Sspon.03G0018690-1A Sspon.03G0018720-1A Sspon.03G0018690-2B
